CD40 ligand (CD40LG, UniProt P51749)

Organism: Bos taurus

Function
Cytokine that binds to CD40/TNFRSF5. Costimulates T-cell proliferation and cytokine production. Its cross-linking on T-cells generates a costimulatory signal which enhances the production of IL4 and IL10 in conjunction with the TCR/CD3 ligation and CD28 costimulation. Induces the activation of NF-kappa-B and kinases MAPK8 and PAK2 in T-cells. Mediates B-cell proliferation in the absence of co-stimulus as well as IgE production in the presence of IL4. Involved in immunoglobulin class switching.

Regulation
CD40 ligand activates (+) [Tumor necrosis factor receptor superfamily member 5:TNF receptor-associated factor 3:TNF receptor-associated factor 6]